Organism: Ichthyobacterium seriolicida. Proteins placed by automatic annotation (unreviewed entries).

Sub-pathway: L-threonine from L-aspartate
Step 1 of 5: aspartate kinase (EC 2.7.2.4). Genes: JBKA6_0997 (A0A1J1DYL8)
  L-aspartate + ATP = 4-phospho-L-aspartate + ADP [RHEA:23776]
Step 2 of 5: aspartate-semialdehyde dehydrogenase (EC 1.2.1.11). Genes: asd (JBKA6_1208, A0A1J1E2P4)
  L-aspartate 4-semialdehyde + phosphate + NADP(+) = 4-phospho-L-aspartate + NADPH + H(+) [RHEA:24284]

Pathway: L-threonine biosynthesis (amino-acid biosynthesis) in Ichthyobacterium seriolicida.
